AGORA2 Alistipes onderdonkii ERR2221102: Citric acid cycle
Organism: Alistipes onderdonkii ERR2221102
15 reactions and 12 genes.

- Citrate <=> cis-Aconitate + Water in the cytosol. aconitase (half-reaction A, Citrate hydro-lyase) (EC 4.2.1.3), no gene assigned.
- cis-Aconitate + Water <=> Isocitrate in the cytosol. aconitase (half-reaction B, Isocitrate hydro-lyase) (EC 4.2.1.3), no gene assigned.
- Isocitrate + Nicotinamide adenine dinucleotide <=> 2-Oxoglutarate + Carbon dioxide + Nicotinamide adenine dinucleotide - reduced in the cytosol. isocitrate dehydrogenase NAD (EC 1.1.1.41), no gene assigned.
- Isocitrate + Nicotinamide adenine dinucleotide phosphate <=> 2-Oxoglutarate + Carbon dioxide + Nicotinamide adenine dinucleotide phosphate - reduced in the cytosol. isocitrate dehydrogenase (NADP) (EC 1.1.1.42), no gene assigned.
- Carbon dioxide + Reduced ferredoxin + Succinyl-CoA <=> 2-Oxoglutarate + Coenzyme A + Oxidized ferredoxin + proton in the cytosol. 2-oxoglutarate synthase (rev) (EC 1.2.7.3), encoded by (ERR2221102.contigs.RAST.CDS.2762 or ERR2221102.contigs.RAST.CDS.483) or ERR2221102.contigs.RAST.CDS.2760 or (ERR2221102.contigs.RAST.CDS.2761 or ERR2221102.contigs.RAST.CDS.482) or ERR2221102.contigs.RAST.CDS.2763.
- Citrate + Coenzyme A + proton <=> Acetyl-CoA + Water + Oxaloacetate in the cytosol. Oxaloacetate synthase, reversible (EC 2.3.3.1, 2.3.3.3, 4.1.3.7), no gene assigned.
- L-malate + Nicotinamide adenine dinucleotide <=> proton + Nicotinamide adenine dinucleotide - reduced + Oxaloacetate in the cytosol. Malate Dehydrogenase (EC 1.1.1.299, 1.1.1.37), encoded by ERR2221102.contigs.RAST.CDS.2407 or ERR2221102.contigs.RAST.CDS.1300.
- ATP + Oxaloacetate => ADP + Carbon dioxide + Phosphoenolpyruvate in the cytosol. phosphoenolpyruvate carboxykinase (EC 4.1.1.49), encoded by ERR2221102.contigs.RAST.CDS.2266.
- Flavin adenine dinucleotide reduced + Ubiquinone-8 <=> Flavin adenine dinucleotide oxidized + Ubiquinol-8 in the cytosol. succinate dehyrdogenase (EC 1.3.99.1), encoded by ERR2221102.contigs.RAST.CDS.1577 and ERR2221102.contigs.RAST.CDS.1578.
- Fumarate + Menaquinol 8 => Menaquinone 8 + Succinate in the cytosol. fumarate reductase (EC 1.3.99.1), encoded by ERR2221102.contigs.RAST.CDS.1578 or (ERR2221102.contigs.RAST.CDS.1578 and ERR2221102.contigs.RAST.CDS.1577).
- Flavin adenine dinucleotide oxidized + Succinate <=> Flavin adenine dinucleotide reduced + Fumarate in the cytosol. succinate dehydrogenase (EC 1.3.5.2), encoded by unknown gene and ERR2221102.contigs.RAST.CDS.1578 and ERR2221102.contigs.RAST.CDS.1577.
- 2-Demethylmenaquinol 8 + Fumarate => 2-Demethylmenaquinone 8 + Succinate in the cytosol. fumarate reductase (EC 1.3.99.1), encoded by ERR2221102.contigs.RAST.CDS.1578 or (ERR2221102.contigs.RAST.CDS.1577 and ERR2221102.contigs.RAST.CDS.1578).
- Ubiquinone-8 + Succinate => Fumarate + Ubiquinol-8 in the cytosol. succinate dehydrogenase (irreversible) (EC 1.3.5.2), encoded by ERR2221102.contigs.RAST.CDS.1578 or (ERR2221102.contigs.RAST.CDS.1577 and ERR2221102.contigs.RAST.CDS.1578).
- Fumarate + Ubiquinol-8 => Ubiquinone-8 + Succinate in the cytosol. fumarate reductase (EC 1.3.99.1), no gene assigned.
- Fumarate + Water <=> L-malate in the cytosol. Fumarase (EC 4.2.1.2), encoded by ERR2221102.contigs.RAST.CDS.2403.

Genes: ERR2221102.contigs.RAST.CDS.1578, ERR2221102.contigs.RAST.CDS.1577, ERR2221102.contigs.RAST.CDS.2403, ERR2221102.contigs.RAST.CDS.2407, ERR2221102.contigs.RAST.CDS.1300, ERR2221102.contigs.RAST.CDS.2762, ERR2221102.contigs.RAST.CDS.483, ERR2221102.contigs.RAST.CDS.2760, ERR2221102.contigs.RAST.CDS.2761, ERR2221102.contigs.RAST.CDS.482, ERR2221102.contigs.RAST.CDS.2763, ERR2221102.contigs.RAST.CDS.2266